Organism: Chryseobacterium taklimakanense. Proteins placed by automatic annotation (unreviewed entries).

Sub-pathway: IMP from hypoxanthine
Step 1 of 1: hypoxanthine phosphoribosyltransferase (EC 2.4.2.8). Genes: hpt (SAMEA4412677_02553, A0A239XXS7)
  GMP + diphosphate = guanine + 5-phospho-alpha-D-ribose 1-diphosphate [RHEA:25424]
  IMP + diphosphate = hypoxanthine + 5-phospho-alpha-D-ribose 1-diphosphate [RHEA:17973]

Pathway: IMP biosynthesis via salvage pathway (purine metabolism) in Chryseobacterium taklimakanense.
